A KEGG organism pathway
Organism: Candidatus Vallotiella adelgis (Prokaryotes > Bacteria > Betaproteobacteria > Vallotiella)
The steps and any description are KEGG's general ones. This genome's genes are matched to them by orthology.

Reactions
- Succinate + Quinone => Fumarate + Hydroquinone. Quinone + Succinate <=> Hydroquinone + Fumarate (R02164, EC 1.3.5.1). Catalysed by succinate dehydrogenase flavoprotein subunit: sdhA (GJV44_00634); succinate dehydrogenase iron-sulfur subunit: sdhB (GJV44_00633); succinate dehydrogenase cytochrome b subunit: sdhC (GJV44_00636); succinate dehydrogenase membrane anchor subunit: sdhD (GJV44_00635).
- Ubiquinone + NADH + H+ => Ubiquinol + NAD+. Ubiquinone + NADH + H+ + 4 H+ <=> Ubiquinol + NAD+ + 4 H+ (R11945, EC 7.1.1.2). Catalysed by NADH-quinone oxidoreductase subunit A: nuoA (GJV44_00658); NADH-quinone oxidoreductase subunit B: nuoB (GJV44_00657); NADH-quinone oxidoreductase subunit C: ndhJ (GJV44_00656); NADH-quinone oxidoreductase subunit D: nuoD (GJV44_00655); NADH-quinone oxidoreductase subunit E: nqo2 (GJV44_00654); NADH-quinone oxidoreductase subunit F: nuoF (GJV44_00653); NADH-quinone oxidoreductase subunit G: nqo3 (GJV44_00652); NADH-quinone oxidoreductase subunit H: nuoH (GJV44_00651); NADH-quinone oxidoreductase subunit I: nuoI (GJV44_00650); NADH-quinone oxidoreductase subunit J: nuoJ (GJV44_00649); NADH-quinone oxidoreductase subunit K: GJV44_00648; NADH-quinone oxidoreductase subunit L: nuoL (GJV44_00647); NADH-quinone oxidoreductase subunit M: nuoM (GJV44_00646); NADH-quinone oxidoreductase subunit N: nuoN (GJV44_00645).

Other genes on the map
- cydA (GJV44_00826): Cytochrome bd ubiquinol oxidase subunit 1 [K00425; EC 7.1.1.7]
- cydB (GJV44_00827): Cytochrome bd-I ubiquinol oxidase subunit 2 [K00426; EC 7.1.1.7]
- cydX (GJV44_00828): cytochrome bd-I oxidase subunit CydX [K00424; EC 7.1.1.7]
- atpA (GJV44_00020): ATP synthase subunit alpha [K02111; EC 7.1.2.2, 7.2.2.1]
- atpD1 (GJV44_00022): ATP synthase subunit beta 1 [K02112; EC 7.1.2.2, 7.2.2.1]
- atpG (GJV44_00021): ATP synthase gamma chain [K02115]
- atpH_2 (GJV44_00019): ATP synthase subunit delta [K02113]
- atpC (GJV44_00023): ATP synthase epsilon chain [K02114]
- atpB (GJV44_00016): ATP synthase subunit a [K02108]
- atpF (GJV44_00018): ATP synthase subunit b [K02109]
- atpH_1 (GJV44_00017): ATP synthase subunit c [K02110]
- ppa (GJV44_00343): Inorganic pyrophosphatase [K01507; EC 3.6.1.1]

The pathway described above: Oxidative phosphorylation - Candidatus Vallotiella adelgis
KEGG pathway vcv00190
Class: Metabolism > Energy metabolism

Modules complete in this genome
- Cytochrome bd ubiquinol oxidase (M00153)
- NADH:quinone oxidoreductase, prokaryotes (M00144)
- Succinate dehydrogenase, prokaryotes (M00149)
- F-type ATPase, prokaryotes and chloroplasts (M00157)
